Beta-alanine biosynthesis II

Organism: Arabidopsis thaliana
Source: Plant Reactome R-ATH-1119445; GO: obsolete beta-alanine biosynthetic process via 3-hydroxypropionate (GO:0033395)

Inferred computationally, by protein orthology, from the curated rice pathway; names of forms and residue numbers follow that pathway's proteins.

Part of: Amino acid biosynthesis

Steps (the source gives no order; links and order are inferred where one step's product is used by another):

Reaction 1: FAD+propionyl-CoA->FADH2+Aacrylyl-CoA
Reaction: FAD + PROP-CoA => FADH2 + acryloyl-CoA
Takes place in: mitochondrial matrix
Catalysed by: acyl-CoA dehydrogenase, oxidoreductase activity, acting on the CH-CH group of donors (EC 1.3)
Where:
  PROP-CoA = propionyl-CoA(4-)
  acyl-CoA dehydrogenase = any of ACX2, ACX4
Next: step 2

Reaction 2: acrylyl-CoA+H2O->3-hydroxypropionyl-CoA
Reaction: acryloyl-CoA + H2O => 3-hydroxypropionyl-CoA
Takes place in: mitochondrial matrix
Catalysed by: AIM1, enoyl-CoA hydratase activity (EC 4.2.1.17)
Where:
  3-hydroxypropionyl-CoA = 3-hydroxypropanoyl-CoA

Members (3): ACX2, ACX4, AIM1